Valine, leucine and isoleucine degradation in Lachancea thermotolerans
Subsystem of ecModel_batch_curated (Yeast-Species-GEMs, ec_Lachancea_thermotolerans_GEM), a genome-scale metabolic model of Lachancea thermotolerans. It holds 59 reactions and 19 genes.

- (2S)-2-isopropyl-3-oxosuccinate + H+ -> 4-methyl-2-oxopentanoate + CO2 in the cytoplasm. 2-oxo-4-methyl-3-carboxypentanoate decarboxylation (EC 2.6.1.42), encoded by BAT2.
- 4-methyl-2-oxopentanoate + L-glutamate -> 2-oxoglutarate + L-leucine in the cytoplasm. leucine transaminase (reversible) (EC 2.6.1.42), encoded by BAT2.
- 2-oxoglutarate + gamma-aminobutyrate -> L-glutamate + succinic semialdehyde in the cytoplasm. 4-aminobutyrate transaminase (EC 2.6.1.19), encoded by UGA1.
- (S)-3-methyl-2-oxopentanoate + L-glutamate -> 2-oxoglutarate + L-isoleucine in the cytoplasm. isoleucine transaminase (reversible) (EC 2.6.1.42), encoded by BAT2.
- 2-oxoglutarate + L-isoleucine -> (S)-3-methyl-2-oxopentanoate + L-glutamate in the cytoplasm. isoleucine transaminase (EC 2.6.1.42), encoded by BAT2.
- 3-methyl-2-oxobutanoate + L-glutamate -> 2-oxoglutarate + L-valine in the cytoplasm. valine transaminase (reversible) (EC 2.6.1.42), encoded by BAT2.
- 2-oxoglutarate + L-leucine -> 4-methyl-2-oxopentanoate + L-glutamate in the cytoplasm. leucine transaminase (EC 2.6.1.42), encoded by BAT2.
- 2-oxoglutarate + L-valine -> 3-methyl-2-oxobutanoate + L-glutamate in the cytoplasm. valine transaminase (EC 2.6.1.42), encoded by BAT2.
- 3-oxooctadecanoyl-CoA + CoA -> acetyl-CoA + palmitoyl-CoA in the peroxisome. acetyl-CoA C-acyltransferase (palmitoyl-CoA) (EC 2.3.1.16), encoded by POT1.
- 3-oxohexacosanoyl-CoA + CoA -> acetyl-CoA + tetracosanoyl-CoA in the peroxisome. acetyl-CoA C-acyltransferase (tetracosanoyl-CoA) (EC 2.3.1.16), encoded by POT1.
- 3-oxopalmitoyl-CoA + CoA -> acetyl-CoA + myristoyl-CoA in the peroxisome. acetyl-CoA C-acyltransferase (myristoyl-CoA) (EC 2.3.1.16), encoded by POT1.
- 3-oxotetradecanoyl-CoA + CoA -> acetyl-CoA + lauroyl-CoA in the peroxisome. acetyl-CoA C-acyltransferase (lauroyl-CoA) (EC 2.3.1.16), encoded by POT1.
- 3-oxodecanoyl-CoA + CoA -> acetyl-CoA + octanoyl-CoA in the peroxisome. acetyl-CoA C-acyltransferase (octanoyl-CoA) (EC 2.3.1.16), encoded by POT1.
- 3-oxolauroyl-CoA + CoA -> acetyl-CoA + decanoyl-CoA in the peroxisome. acetyl-CoA C-acyltransferase (decanoyl-CoA) (EC 2.3.1.16), encoded by POT1.
- acetaldehyde + H2O + NADP(+) -> acetate + 2 H+ + NADPH in the cytoplasm. aldehyde dehydrogenase (acetaldehyde, NADP) (EC 1.2.1.4), encoded by ALD6.
- acetaldehyde + H2O + NAD -> acetate + 2 H+ + NADH in the mitochondrion. aldehyde dehydrogenase (acetylaldehyde, NAD) (EC 1.2.1.5), encoded by ALD4.
- acetaldehyde + H2O + NADP(+) -> acetate + 2 H+ + NADPH in the mitochondrion. aldehyde dehydrogenase (acetylaldehyde, NADP) (EC 1.2.1.5), encoded by ALD5 or ALD4.
- H2O + indol-3-ylacetaldehyde + NAD -> 2 H+ + indole-3-acetate + NADH in the mitochondrion. aldehyde dehydrogenase (indole-3-acetaldehyde, NAD) (EC 1.2.1.5), encoded by ALD4.
- H2O + indol-3-ylacetaldehyde + NADP(+) -> 2 H+ + indole-3-acetate + NADPH in the cytoplasm. aldehyde dehydrogenase (indole-3-acetaldehyde, NADP) (EC 1.2.1.4), encoded by ALD6.
- H2O + indol-3-ylacetaldehyde + NADP(+) -> 2 H+ + indole-3-acetate + NADPH in the mitochondrion. aldehyde dehydrogenase (indole-3-acetaldehyde, NADP) (EC 1.2.1.5), encoded by ALD5 or ALD4.
- 4-aminobutanal + H2O + NAD -> gamma-aminobutyrate + 2 H+ + NADH in the mitochondrion. Aminobutyraldehyde dehydrogenase (EC 1.2.1.5), encoded by ALD4.
- CoA + acetoacetyl-CoA -> 2 acetyl-CoA in the peroxisome. acetyl-CoA C-acyltransferase (acetyl-CoA) (EC 2.3.1.16), encoded by POT1.
- CoA + 3-oxohexanoyl-CoA -> acetyl-CoA + butanoyl-CoA in the peroxisome. acetyl-CoA C-acyltransferase (butanoyl-CoA) (EC 2.3.1.16), encoded by POT1.
- CoA + 3-oxooctanoyl-CoA -> acetyl-CoA + hexanoyl-CoA in the peroxisome. acetyl-CoA C-acyltransferase (hexanoyl-CoA) (EC 2.3.1.16), encoded by POT1.
- CoA + 3-oxoicosanoyl-CoA -> acetyl-CoA + stearoyl-CoA in the peroxisome. acetyl-CoA C-acyltransferase (stearoyl-CoA) (EC 2.3.1.16), encoded by POT1.
- CoA + 3-oxodocosanoyl-CoA -> acetyl-CoA + icosanoyl-CoA in the peroxisome. acetyl-CoA C-acyltransferase (icosanoyl-CoA) (EC 2.3.1.16), encoded by POT1.
- CoA + 3-oxotetracosanoyl-CoA -> acetyl-CoA + docosanoyl-CoA in the peroxisome. acetyl-CoA C-acyltransferase (docosanoyl-CoA) (EC 2.3.1.16), encoded by POT1.
- CoA + 3-oxo-cis-hexadec-9-enoyl-CoA -> acetyl-CoA + cis-tetradec-7-enoyl-CoA in the peroxisome. acetyl-CoA C-acyltransferase (cis-tetradec-7-enoyl-CoA) (EC 2.3.1.16), encoded by POT1.
- CoA + 3-oxo-cis-tetradec-7-enoyl-CoA -> acetyl-CoA + cis-dodec-5-enoyl-CoA in the peroxisome. acetyl-CoA C-acyltransferase (cis-dodec-5-enoyl-CoA) (EC 2.3.1.16), encoded by POT1.
- CoA + 3-oxo-cis-dodec-5-enoyl-CoA -> acetyl-CoA + cis-dec-3-enoyl-CoA in the peroxisome. acetyl-CoA C-acyltransferase (cis-dec-3-enoyl-CoA) (EC 2.3.1.16), encoded by POT1.
- CoA + 3-oxo-cis-octadec-9-enoyl-CoA -> acetyl-CoA + cis-hexadec-7-enoyl-CoA in the peroxisome. acetyl-CoA C-acyltransferase (cis-hexadec-7-enoyl-CoA) (EC 2.3.1.16), encoded by POT1.
- CoA + 3-oxo-cis-hexadec-7-enoyl-CoA -> acetyl-CoA + cis-tetradec-5-enoyl-CoA in the peroxisome. acetyl-CoA C-acyltransferase (cis-tetradec-5-enoyl-CoA) (EC 2.3.1.16), encoded by POT1.
- CoA + 3-oxo-cis-tetradec-5-enoyl-CoA -> acetyl-CoA + cis-dodec-3-enoyl-CoA in the peroxisome. acetyl-CoA C-acyltransferase (cis-dodec-3-enoyl-CoA) (EC 2.3.1.16), encoded by POT1.
- (2S)-2-isopropyl-3-oxosuccinate [mitochondrion] + H+ [mitochondrion] + 2.2474e-07 prot_C5DFQ6 [cytoplasm] -> 4-methyl-2-oxopentanoate [mitochondrion] + CO2 [mitochondrion]. 2-oxo-4-methyl-3-carboxypentanoate decarboxylation (No1), encoded by BAT1.
- 4-methyl-2-oxopentanoate [mitochondrion] + L-glutamate [mitochondrion] + 2.584e-07 prot_C5DFQ6 [cytoplasm] -> 2-oxoglutarate [mitochondrion] + L-leucine [mitochondrion]. leucine transaminase (reversible) (No1), encoded by BAT1.
- 2-oxoglutarate [mitochondrion] + L-isoleucine [mitochondrion] + 2.584e-07 prot_C5DFQ6 [cytoplasm] -> (S)-3-methyl-2-oxopentanoate [mitochondrion] + L-glutamate [mitochondrion]. isoleucine transaminase (No1), encoded by BAT1.
- (S)-3-methyl-2-oxopentanoate [mitochondrion] + L-glutamate [mitochondrion] + 2.584e-07 prot_C5DFQ6 [cytoplasm] -> 2-oxoglutarate [mitochondrion] + L-isoleucine [mitochondrion]. isoleucine transaminase (reversible) (No1), encoded by BAT1.
- 2-oxoglutarate [mitochondrion] + L-leucine [mitochondrion] + 3.0933e-07 prot_C5DFQ6 [cytoplasm] -> 4-methyl-2-oxopentanoate [mitochondrion] + L-glutamate [mitochondrion]. leucine transaminase (No1), encoded by BAT1.
- 3-methyl-2-oxobutanoate [mitochondrion] + L-glutamate [mitochondrion] + 2.584e-07 prot_C5DFQ6 [cytoplasm] -> 2-oxoglutarate [mitochondrion] + L-valine [mitochondrion]. valine transaminase, mitochondiral (reversible) (No1), encoded by BAT1.
- 2-oxoglutarate [mitochondrion] + H+ [mitochondrion] + lipoamide [mitochondrion] + 4.2801e-07 prot_C5DBI9 [cytoplasm] + 4.2801e-07 prot_C5DMI7 [cytoplasm] + 4.2801e-07 prot_C5DMW4 [cytoplasm] -> CO2 [mitochondrion] + S(8)-succinyldihydrolipoamide [mitochondrion]. oxoglutarate dehydrogenase (lipoamide) (No1), encoded by KGD2 and LPD1 and KGD1.
- CoA [mitochondrion] + S(8)-succinyldihydrolipoamide [mitochondrion] + 3.0899e-07 prot_C5DBI9 [cytoplasm] + 3.0899e-07 prot_C5DMI7 [cytoplasm] + 3.0899e-07 prot_C5DMW4 [cytoplasm] -> dihydrolipoamide [mitochondrion] + succinyl-CoA [mitochondrion]. oxoglutarate dehydrogenase (dihydrolipoamide S-succinyltransferase) (No1), encoded by KGD2 and LPD1 and KGD1.
- dihydrolipoamide + NAD -> pmet_r_0505 in the mitochondrion. glycine-cleavage complex (lipoamide) (arm), encoded by (GCV3 and GCV1 and LPD1 and GCV2) or (KGD2 and LPD1 and KGD1).
- 3.0899e-07 prot_C5DBI9 [cytoplasm] + 3.0899e-07 prot_C5DEC3 [cytoplasm] + 3.0899e-07 prot_C5DFY8 [cytoplasm] + 3.0899e-07 prot_C5E278 [cytoplasm] + pmet_r_0505 [mitochondrion] -> H+ [mitochondrion] + lipoamide [mitochondrion] + NADH [mitochondrion]. glycine-cleavage complex (lipoamide) (No1), encoded by GCV3 and GCV1 and LPD1 and GCV2.
- H+ [mitochondrion] + L-glycine [mitochondrion] + lipoamide [mitochondrion] + 4.2801e-07 prot_C5DBI9 [cytoplasm] + 4.2801e-07 prot_C5DEC3 [cytoplasm] + 4.2801e-07 prot_C5DFY8 [cytoplasm] + 4.2801e-07 prot_C5E278 [cytoplasm] -> CO2 [mitochondrion] + S(8)-aminomethyldihydrolipoamide [mitochondrion]. glycine-cleavage complex (lipoamide) (No1), encoded by GCV3 and GCV1 and LPD1 and GCV2.
- S(8)-aminomethyldihydrolipoamide [mitochondrion] + THF [mitochondrion] + 3.0899e-07 prot_C5DBI9 [cytoplasm] + 3.0899e-07 prot_C5DEC3 [cytoplasm] + 3.0899e-07 prot_C5DFY8 [cytoplasm] + 3.0899e-07 prot_C5E278 [cytoplasm] -> 5,10-methylenetetrahydrofolate [mitochondrion] + ammonium [mitochondrion] + dihydrolipoamide [mitochondrion]. glycine-cleavage system (lipoamide) (No1), encoded by GCV3 and GCV1 and LPD1 and GCV2.
- 3.0899e-07 prot_C5DBI9 [cytoplasm] + pmet_r_0505 [mitochondrion] + 3.0899e-07 prot_C5DMI7 [cytoplasm] + 3.0899e-07 prot_C5DMW4 [cytoplasm] -> H+ [mitochondrion] + lipoamide [mitochondrion] + NADH [mitochondrion]. glycine-cleavage complex (lipoamide) (No2), encoded by KGD2 and LPD1 and KGD1.
- 2-oxoglutarate [mitochondrion] + L-valine [mitochondrion] + 2.2474e-07 prot_C5DFQ6 [cytoplasm] -> 3-methyl-2-oxobutanoate [mitochondrion] + L-glutamate [mitochondrion]. valine transaminase, mitochondiral (No1), encoded by BAT1.
- L-glycine [mitochondrion] + NAD [mitochondrion] + THF [mitochondrion] + 3.0899e-07 prot_C5DBI9 [cytoplasm] + 3.0899e-07 prot_C5DEC3 [cytoplasm] + 3.0899e-07 prot_C5DFY8 [cytoplasm] + 3.0899e-07 prot_C5E278 [cytoplasm] -> 5,10-methylenetetrahydrofolate [mitochondrion] + ammonium [mitochondrion] + CO2 [mitochondrion] + NADH [mitochondrion]. glycine cleavage system (No1), encoded by GCV3 and GCV1 and LPD1 and GCV2.
- CoA [mitochondrion] + NAD [mitochondrion] + pyruvate [mitochondrion] + 3.9739e-06 prot_C5DBI9 [cytoplasm] + 3.9739e-06 prot_C5DCC4 [cytoplasm] + 3.9739e-06 prot_C5DMH5 [cytoplasm] + 3.9739e-06 prot_C5DN45 [cytoplasm] + 3.9739e-06 prot_C5E2N9 [cytoplasm] -> acetyl-CoA [mitochondrion] + CO2 [mitochondrion] + NADH [mitochondrion]. pyruvate dehydrogenase (No1), encoded by PDB1 and PDA1 and LPD1 and PDX1 and LAT1.
- 2 acetyl-CoA -> acetoacetyl-CoA + CoA in the mitochondrion. acetyl-CoA C-acetyltransferase (EC 2.3.1.9), encoded by ERG10.
- acetoacetyl-CoA + CoA -> 2 acetyl-CoA in the mitochondrion. acetyl-CoA C-acetyltransferase (reversible) (EC 2.3.1.9), encoded by ERG10.
- acetoacetyl-CoA [mitochondrion] + acetyl-CoA [mitochondrion] + H2O [mitochondrion] + 8.33334e-06 prot_C5DIY6 [cytoplasm] -> 3-hydroxy-3-methylglutaryl-CoA [mitochondrion] + CoA [mitochondrion] + H+ [mitochondrion]. hydroxymethylglutaryl CoA synthase (No1), encoded by ERG13.
- 5,10-methenyl-THF [mitochondrion] + H2O [mitochondrion] + 3.0899e-07 prot_C5DBI9 [cytoplasm] + 3.0899e-07 prot_C5DEC3 [cytoplasm] + 3.0899e-07 prot_C5DFY8 [cytoplasm] + 3.0899e-07 prot_C5E278 [cytoplasm] -> 5-formyltetrahydrofolic acid [mitochondrion] + H+ [mitochondrion]. tetrahydrofolate aminomethyltransferase (No1), encoded by GCV3 and GCV1 and LPD1 and GCV2.
- 2 acetyl-CoA -> acetoacetyl-CoA + CoA in the cytoplasm. acetyl-CoA C-acetyltransferase (EC 2.3.1.9), encoded by ERG10.
- acetoacetyl-CoA + CoA -> 2 acetyl-CoA in the cytoplasm. acetyl-CoA C-acetyltransferase (reversible) (EC 2.3.1.9), encoded by ERG10.
- acetoacetyl-CoA + acetyl-CoA + H2O + 8.33334e-06 prot_C5DIY6 -> 3-hydroxy-3-methylglutaryl-CoA + CoA + H+ in the cytoplasm. hydroxymethylglutaryl CoA synthase (No1), encoded by ERG13.
- H+ [mitochondrion] + L-glycine [mitochondrion] + lipoylprotein [mitochondrion] + 3.0899e-07 prot_C5DBI9 [cytoplasm] + 3.0899e-07 prot_C5DEC3 [cytoplasm] + 3.0899e-07 prot_C5DFY8 [cytoplasm] + 3.0899e-07 prot_C5E278 [cytoplasm] -> CO2 [mitochondrion] + S(8)-aminomethyldihydrolipoylprotein [mitochondrion]. glycine-cleavage complex (lipoylprotein) (No1), encoded by GCV3 and GCV1 and LPD1 and GCV2.
- S(8)-aminomethyldihydrolipoylprotein [mitochondrion] + THF [mitochondrion] + 3.0899e-07 prot_C5DBI9 [cytoplasm] + 3.0899e-07 prot_C5DEC3 [cytoplasm] + 3.0899e-07 prot_C5DFY8 [cytoplasm] + 3.0899e-07 prot_C5E278 [cytoplasm] -> 5,10-methylenetetrahydrofolate [mitochondrion] + ammonium [mitochondrion] + dihydrolipoylprotein [mitochondrion]. glycine-cleavage complex (lipoylprotein) (No1), encoded by GCV3 and GCV1 and LPD1 and GCV2.
- dihydrolipoylprotein [mitochondrion] + NAD [mitochondrion] + 3.0899e-07 prot_C5DBI9 [cytoplasm] + 3.0899e-07 prot_C5DEC3 [cytoplasm] + 3.0899e-07 prot_C5DFY8 [cytoplasm] + 3.0899e-07 prot_C5E278 [cytoplasm] -> H+ [mitochondrion] + lipoylprotein [mitochondrion] + NADH [mitochondrion]. glycine-cleavage complex (lipoylprotein) (No1), encoded by GCV3 and GCV1 and LPD1 and GCV2.

Genes: BAT2, UGA1, POT1, ERG10, ALD6, ALD4, ALD5, BAT1, GCV3, GCV1, LPD1, GCV2, KGD2, KGD1, ERG13, PDB1, PDA1, PDX1, LAT1